Organism: Allobacillus halotolerans BCRC 17939, genome GCF_028743495.1 (Bacilli); 3 of 7 orthologous groups of one pathway present.

- Dut2, Dimeric dUTPase (COG4508; EC 3.6.1.23): PT602_RS08130 (WP_144160743.1, 160 aa)
- ThyA, Thymidylate synthase (COG0207; EC 2.1.1.45): PT602_RS06110 (WP_144158955.1, 318 aa)
- Tmk, Thymidylate kinase (COG0125; EC 2.7.4.9): PT602_RS13330 (WP_216686830.1, 210 aa)
Not found in this genome: NrdD (COG1328), Dcd (COG0717), Dut (COG0756), ThyX (COG1351)

Pathway or system: Thymidylate biosynthesis.
